Organism: Glycine max
Source: SoyCyc table of 20230103 (computationally predicted pathway/genome database)

Reactions in order:
1. L-lysine + H+ => cadaverine + CO2 (EC 4.1.1.18)
   no enzyme is linked to this step in the database
2. 3 cadaverine + 4 pyruvate => H+ + 17-oxosparteine + 4 L-alanine + 3 H2O
   no enzyme is linked to this step in the database
3. 17-oxosparteine => lupanine
   no enzyme is linked to this step in the database
4. lupanine => 13-hydroxylupanine
   no enzyme is linked to this step in the database
5. (E)-2-methylcrotonoyl-CoA + 13-hydroxylupanine => 13α-tigloyloxylupanine + coenzyme A (EC 2.3.1.93)
   enzyme: 13-hydroxylupanine O-tigloyltransferase, encoded by Glyma.16G201800

Genes (1): Glyma.16G201800

The pathway described above is: lupanine biosynthesis

Identifier: PWY-5468
Pathway class: Quinolizidine Alkaloid Biosynthesis
Expected taxonomic range: Fabaceae
Expected taxonomic range: Fabaceae
References: PMID 16662483, 7389917, 8195240

Summary (from the reference record of this pathway):
Lupanine is a tetracyclic quinolizidine alkaloid. Quinolizidine alkaloids are mainly distributed in the family Leguminosae. In some leguminous species, the final products of their biosynthesis as well as the storage forms are the ester alkaloids, usually as the esters of acetic acid, tiglic acid, p-coumaric acid, and ferulic acid. The tigloyl esters of quinolizidine alkaloids are found as the major forms among ester alkaloids in some Lupinus plants including L. termis, L. albus, and L. polyphyllus. Quinolizidine alkaloids were shown to have inhibitory activities against insects. The pathway occurs in the chloroplast[PMID 7389917, 16662483].
